Organism: Geobacter anodireducens. Proteins placed by automatic annotation (unreviewed entries).

Sub-pathway: isopentenyl diphosphate from 1-deoxy-D-xylulose 5-phosphate
Step 1 of 6: 1-deoxy-D-xylulose-5-phosphate reductoisomerase (EC 1.1.1.267). Genes: dxr (SE37_05050, A0A0C1QN66)
  2-C-methyl-D-erythritol 4-phosphate + NADP(+) = 1-deoxy-D-xylulose 5-phosphate + NADPH + H(+) [RHEA:13717]
Step 2 of 6: 2-C-methyl-D-erythritol 4-phosphate cytidylyltransferase (EC 2.7.7.60). Genes: ispD (SE37_14905, A0A0C1QSE2)
  2-C-methyl-D-erythritol 4-phosphate + CTP + H(+) = 4-CDP-2-C-methyl-D-erythritol + diphosphate [RHEA:13429]
Step 3 of 6: 4-(cytidine 5'-diphospho)-2-C-methyl-D-erythritol kinase (EC 2.7.1.148). Genes: ispE (SE37_01120, A0A0C1TPT7)
  4-CDP-2-C-methyl-D-erythritol + ATP = 4-CDP-2-C-methyl-D-erythritol 2-phosphate + ADP + H(+) [RHEA:18437]
Step 4 of 6: 2-C-methyl-D-erythritol 2,4-cyclodiphosphate synthase (EC 4.6.1.12). Genes: ispF (SE37_14910, A0A0C1TWM4)
  4-CDP-2-C-methyl-D-erythritol 2-phosphate = 2-C-methyl-D-erythritol 2,4-cyclic diphosphate + CMP [RHEA:23864]
Step 5 of 6: (E)-4-hydroxy-3-methylbut-2-enyl-diphosphate synthase (flavodoxin) (EC 1.17.7.3). Genes: ispG (SE37_07890, A0A0C1QPM8)
  (2E)-4-hydroxy-3-methylbut-2-enyl diphosphate + oxidized [flavodoxin] + H2O + 2 H(+) = 2-C-methyl-D-erythritol 2,4-cyclic diphosphate + reduced [flavodoxin] [RHEA:43604]
Step 6 of 6: 4-hydroxy-3-methylbut-2-enyl diphosphate reductase (EC 1.17.7.4). Genes: ispH (SE37_02285, A0A0C1QTI2)
  dimethylallyl diphosphate + 2 oxidized [2Fe-2S]-[ferredoxin] + H2O = (2E)-4-hydroxy-3-methylbut-2-enyl diphosphate + 2 reduced [2Fe-2S]-[ferredoxin] + 2 H(+) [RHEA:24825]
  isopentenyl diphosphate + 2 oxidized [2Fe-2S]-[ferredoxin] + H2O = (2E)-4-hydroxy-3-methylbut-2-enyl diphosphate + 2 reduced [2Fe-2S]-[ferredoxin] + 2 H(+) [RHEA:24488]

Pathway: isopentenyl diphosphate biosynthesis via DXP pathway (isoprenoid biosynthesis) in Geobacter anodireducens.
